Thiamine diphosphate biosynthesis in Aspergillus fischeri NRRL 181

Class: Cofactor biosynthesis. Proteins placed by automatic annotation (unreviewed entries).

Sub-pathway: thiamine diphosphate from thiamine
Step 1 of 1: thiamine diphosphokinase (EC 2.7.6.2). Genes: NFIA_026620 (A1DCM8)
  thiamine + ATP = thiamine diphosphate + AMP + H(+) [RHEA:11576]

Sub-pathway: thiamine phosphate from 4-amino-2-methyl-5-diphosphomethylpyrimidine and 4-methyl-5-(2-phosphoethyl)-thiazole
Step 1 of 1: thiamine phosphate synthase (EC 2.5.1.3); hydroxyethylthiazole kinase (EC 2.7.1.50). Genes: NFIA_084530 (A1DGJ4)
  2-(2-carboxy-4-methylthiazol-5-yl)ethyl phosphate + 4-amino-2-methyl-5-(diphosphooxymethyl)pyrimidine + 2 H(+) = thiamine phosphate + CO2 + diphosphate [RHEA:47848]
  2-[(2R,5Z)-2-carboxy-4-methylthiazol-5(2H)-ylidene]ethyl phosphate + 4-amino-2-methyl-5-(diphosphooxymethyl)pyrimidine + 2 H(+) = thiamine phosphate + CO2 + diphosphate [RHEA:47844]
  4-methyl-5-(2-phosphooxyethyl)-thiazole + 4-amino-2-methyl-5-(diphosphooxymethyl)pyrimidine + H(+) = thiamine phosphate + diphosphate [RHEA:22328]
  5-(2-hydroxyethyl)-4-methylthiazole + ATP = 4-methyl-5-(2-phosphooxyethyl)-thiazole + ADP + H(+) [RHEA:24212]

Not placed at a step:
Member. Genes: NFIA_039610 (A1D065)
  N(6)-(pyridoxal phosphate)-L-lysyl-[4-amino-5-hydroxymethyl-2-methylpyrimidine phosphate synthase] + L-histidyl-[4-amino-5-hydroxymethyl-2-methylpyrimidine phosphate synthase] + 2 Fe(3+) + 4 H2O = L-lysyl-[4-amino-5-hydroxymethyl-2-methylpyrimidine phosphate synthase] + (2S)-2-amino-5-hydroxy-4-oxopentanoyl-[4-amino-5-hydroxymethyl-2-methylpyrimidine phosphate synthase] + 4-amino-2-methyl-5-(phosphooxymethyl)pyrimidine + 3-oxopropanoate + 2 Fe(2+) + 2 H(+) [RHEA:65756]
